Organism: Triticum dicoccoides
Source: MapMan bin assignment (PLAZA 5.0)

Genes assigned to this bin (2):
- LOC119278151 (argininosuccinate synthase, chloroplastic-like)
- LOC119341983 (argininosuccinate synthase, chloroplastic-like)

MapMan bin: Amino acid metabolism > biosynthesis > glutamate family > glutamate-derived amino acids > arginine > argininosuccinate synthetase
Identifier: 4.1.1.1.2.3
Parent bin: Amino acid metabolism > biosynthesis > glutamate family > glutamate-derived amino acids > arginine
